EMBL GEMs Corynebacterium ciconiae DSM 44920: Pyruvate metabolism
Organism: Corynebacterium ciconiae DSM 44920
11 reactions and 11 genes.
The model file names no subsystems; reactions are grouped by the subsystem or pathway that their identifiers have in BiGG, VMH, KEGG or MetaCyc, so a group may be only a fragment of its pathway.

- Acetate + ATP <-> Acetyl phosphate + ADP in the cytosol. Acetate kinase (EC 2.7.2.15), encoded by WP_018019398.1 or WP_018019409.1.
- Acetyl-CoA + Phosphate <-> Acetyl phosphate + Coenzyme A in the cytosol. Phosphotransacetylase (EC 2.3.1.8), encoded by WP_018019399.1.
- Flavin adenine dinucleotide oxidized + L-Malate -> Flavin adenine dinucleotide reduced + Oxaloacetate in the cytosol. (S)-Malate:(acceptor) oxidoreductase (EC 1.1.5.4), encoded by WP_018019086.1.
- H+ + Oxaloacetate -> CO2 + Pyruvate in the cytosol. Oxaloacetate decarboxylase (EC 4.1.1.3), encoded by WP_018020175.1.
- Coenzyme A + Pyruvate -> Acetyl-CoA + Formate in the cytosol. Pyruvate formate lyase (EC 2.3.1.54), encoded by WP_018019664.1 or (WP_018019662.1 and WP_018019664.1).
- Acetaldehyde + Coenzyme A + Nicotinamide adenine dinucleotide <-> Acetyl-CoA + H+ + Nicotinamide adenine dinucleotide - reduced in the cytosol. Acetaldehyde dehydrogenase (acetylating) (EC 1.2.1.10), encoded by WP_018019215.1.
- Acetate + Succinyl-CoA <-> Acetyl-CoA + Succinate in the cytosol. Succinyl-CoA:acetate CoA transferase (EC 2.8.3.18), encoded by WP_018020450.1.
- H+ + Pyruvate -> Acetaldehyde + CO2 in the cytosol. Pyruvate decarboxylase (EC 4.1.1.1), encoded by WP_018018700.1.
- Acetaldehyde + H+ + Nicotinamide adenine dinucleotide - reduced -> Ethanol + Nicotinamide adenine dinucleotide in the cytosol. Alcohol dehydrogenase  reverse rxn  acetaldehyde   ethanol (EC 1.1.1.71), encoded by WP_018019539.1.
- Ethanol + Nicotinamide adenine dinucleotide <-> Acetaldehyde + H+ + Nicotinamide adenine dinucleotide - reduced in the cytosol. Alcohol dehydrogenase (ethanol) (EC 1.1.1.71), encoded by WP_018019539.1.
- Reduced glutathione + D-Lactaldehyde + Nicotinamide adenine dinucleotide <-> H+ + (R)-S-Lactoylglutathione + Nicotinamide adenine dinucleotide - reduced in the cytosol. D-Lactaldehyde NAD+ oxidoreductase (glutathione-formylating), no gene assigned.

Genes: WP_018019215.1, WP_018019398.1, WP_018019409.1, WP_018019539.1, WP_018019086.1, WP_018020175.1, WP_018019664.1, WP_018019662.1, WP_018019399.1, WP_018018700.1, WP_018020450.1